Solute transport > primary active transport > V-type ATPase complex > assembly factor (VMA21)
Oryza sativa ssp. japonica, MapMan bin assignment (PLAZA 5.0)

Identifier: 24.1.1.3
Parent bin: Solute transport > primary active transport > V-type ATPase complex

Genes assigned to this bin (1):
- LOC4336970 (uncharacterized LOC4336970)
